Organism: Paenibacillus lutimineralis. Proteins placed by automatic annotation (unreviewed entries).

Sub-pathway: glutathione from L-cysteine and L-glutamate
Step 1 of 2: glutamate--cysteine ligase (EC 6.3.2.2); glutathione synthase (EC 6.3.2.3). Genes: gshB (EI981_13110, A0A3Q9IDK2)
  L-cysteine + L-glutamate + ATP = gamma-L-glutamyl-L-cysteine + ADP + phosphate + H(+) [RHEA:13285]
  gamma-L-glutamyl-L-cysteine + glycine + ATP = glutathione + ADP + phosphate + H(+) [RHEA:13557]

Pathway: glutathione biosynthesis (sulfur metabolism) in Paenibacillus lutimineralis.
